MapMan bin: RNA biosynthesis > RNA polymerase III-dependent transcription > TFIIIf transcription factor heterodimer > small subunit
Species: Lonicera japonica
Database: MapMan bin assignment (PLAZA 5.0)
Identifier: 15.4.6.1
Parent bin: RNA biosynthesis > RNA polymerase III-dependent transcription > TFIIIf transcription factor heterodimer

Genes assigned to this bin (1):
- Lj5A533G14
